One subsystem of EMBL GEMs Friedmanniella flava CGMCC 4 6856, a genome-scale metabolic model of Friedmanniella flava CGMCC 4 6856: 3 reactions and 1 gene.
The model file names no subsystems; reactions are grouped by the subsystem or pathway that their identifiers have in BiGG, VMH, KEGG or MetaCyc, so a group may be only a fragment of its pathway.

1. FMN reductase  NADPH dependent
   FMN + H+ + Nicotinamide adenine dinucleotide phosphate - reduced => Nicotinamide adenine dinucleotide phosphate + Flavin mononucleotide reduced  (cytosol)

2. Menauinol oxidase  72 protons
   4 H+ [cytosol] + 0.5 O2 [cytosol] + Menaquinol 7 [cytosol] => H2O [cytosol] + 4 H+ [extracellular space] + Menaquinone 7 [cytosol]

3. NADH dehydrogenase  Menaquinone 7  no proton
   H+ + Nicotinamide adenine dinucleotide - reduced + Menaquinone 7 => Nicotinamide adenine dinucleotide + Menaquinol 7  (cytosol)
   Genes: WP_091183632.1

Subsystem: Membrane bioenergetics